(S)-reticuline biosynthesis I in Chlorella ohadii
Subsystem of Chlorella Ohadii GEM (fayazsoleymani/c_ohadii_GEM), a genome-scale metabolic model of Chlorella ohadii. It holds 3 reactions and 3 genes.

- S-adenosyl-L-methionine + (S)-coclaurine → S-adenosyl-L-homocysteine + (S)-N-methylcoclaurine + H+ in the cytoplasm. (S)-coclaurine N-methyltransferase (EC 2.1.1.140), encoded by KAI7836602.1.
- L-tyrosine + H+ → CO2 + tyramine in the cytoplasm. tyrosine decarboxylase;L-tyrosine decarboxylase (EC 4.1.1.28, 4.1.1.25), encoded by KAI7835366.1 or KAI7846406.1.
- L-dopa + H+ → CO2 + dopamine in the cytoplasm. dopa decarboxylase (EC 4.1.1.28), encoded by KAI7835366.1 or KAI7846406.1.